Ribosome 30S subunit in Chromohalobacter salexigens DSM 3043

Genome GCF_000055785.1 (Gammaproteobacteria); 21 of 21 orthologous groups present.

- RpsA, Ribosomal protein S1 (COG0539): CSAL_RS11020 (WP_011507460.1, 559 aa)
- RpsB, Ribosomal protein S2 (COG0052): CSAL_RS02915 (WP_011505871.1, 246 aa)
- RpsC, Ribosomal protein S3 (COG0092): CSAL_RS02185 (WP_011505735.1, 232 aa)
- RpsD, Ribosomal protein S4 or related protein (COG0522): CSAL_RS02270 (WP_011505753.1, 206 aa)
- RpsE, Ribosomal protein S5 (COG0098): CSAL_RS02240 (WP_011505746.1, 166 aa)
- RpsF, Ribosomal protein S6 (COG0360): CSAL_RS04570 (WP_011506191.1, 135 aa)
- RpsG, Ribosomal protein S7 (COG0049): CSAL_RS02135 (WP_011505725.1, 156 aa)
- RpsH, Ribosomal protein S8 (COG0096): CSAL_RS02225 (WP_011505743.1, 130 aa)
- RpsI, Ribosomal protein S9 (COG0103): CSAL_RS11235 (WP_011507503.1, 129 aa)
- RpsJ, Ribosomal protein S10 (COG0051): CSAL_RS02150 (WP_011505728.1, 103 aa)
- RpsK, Ribosomal protein S11 (COG0100): CSAL_RS02265 (WP_011505752.1, 128 aa)
- RpsL, Ribosomal protein S12 (COG0048): CSAL_RS02130 (WP_011505724.1, 124 aa)
- RpsM, Ribosomal protein S13 (COG0099): CSAL_RS02260 (WP_011505751.1, 118 aa)
- RpsN, Ribosomal protein S14 (COG0199): CSAL_RS02220 (WP_011505742.1, 101 aa)
- RpsO, Ribosomal protein S15P/S13E (COG0184): CSAL_RS15550 (WP_011508361.1, 89 aa)
- RpsP, Ribosomal protein S16 (COG0228): CSAL_RS15245 (WP_011508306.1, 83 aa)
- RpsQ, Ribosomal protein S17 (COG0186): CSAL_RS02200 (WP_011505738.1, 86 aa)
- RpsR, Ribosomal protein S18 (COG0238): CSAL_RS04575 (WP_011506192.1, 75 aa)
- RpsS, Ribosomal protein S19 (COG0185): CSAL_RS02175 (WP_011505733.1, 91 aa)
- RpsT, Ribosomal protein S20 (COG0268): CSAL_RS02445 (WP_011505786.1, 88 aa)
- RpsU, Ribosomal protein S21 (COG0828): CSAL_RS04995 (WP_011506277.1, 71 aa)
